Nitrate assimilation

Organism: Cynara cardunculus var. scolymus
Source: Plant Reactome R-CCD-1119291; GO: nitrate assimilation (GO:0042128)

Inferred computationally, by protein orthology, from the curated rice pathway; names of forms and residue numbers follow that pathway's proteins.

Part of: Inorganic nutrients metabolism

Steps (the source gives no order):

Step 1: Formation of L-Gln from L-Glu in cytosol
Reaction: NH3 + ATP + L-Glu => ADP + L-Gln + Pi
Takes place in: cytosol
Catalysed by: Homologues of glutamate-ammonia ligase, glutamine synthetase activity (EC 6.3.1.2)
Where:
  L-Glu = L-glutamate(1-)
  L-Gln = L-glutamine zwitterion
  Homologues of glutamate-ammonia ligase = any of Ccrd_013013, Ccrd_014155
Leads on, in another pathway, to: L-glutamine+2-oxaloglutarate+ 2 reduced ferredoxins->2 L-glutamate+2 oxidized ferredoxins (in Glutamate biosynthesis V); glutamate synthesis (NADH dependent) plastidic (in Glutamate biosynthesis IV)

Step 2: nitrate reductase (NADH)
Reaction: H+ + NADH + NO3- => H2O + NAD+ + Nitrite
Takes place in: cytosol
Catalysed by: Ccrd_025924, nitrate reductase (NADH) activity (EC 1.7.1.1)
Where:
  NO3- = nitrate

Members (3): Ccrd_013013, Ccrd_014155, Ccrd_025924